Neuroactive ligand-receptor interaction - Vicugna pacos (alpaca)
KEGG pathway vpc04080
Organism: Vicugna pacos (alpaca) (Eukaryotes > Animals > Mammals > Artiodactyla)
Genes are placed on KEGG's reference pathway by orthology. The organism may not use every step.
Class: Environmental Information Processing > Signaling molecules and interaction

Interactions and regulation (reference wiring, genes placed by orthology):
  Key: -> activation, -| inhibition, => induced expression, =| repressed expression, --- binding, -+- dissociation, ..> indirect effect, -/- lost interaction, ... state change.
  Acetylcholine -> CHRM1 group (CHRM1, CHRM2, CHRM3, CHRM4, CHRM5)
  L-Adrenaline/L-Noradrenaline -> ADRA1A group (ADRA1A, ADRA1B, ADRA1D, ADRA2A, ADRA2B, ADRA2C, ADRB1, ADRB2, ADRB3)
  Dopamine -> DRD1 group (DRD1, DRD2, DRD3, DRD4, DRD5)
  GHRL -> GHSR
  KISS1 -> KISS1R
  F2 group (F2, PLG, GZMA, 102530360 [PRSS1_2_3], 102532039 [PRSS1_2_3], 102535149 [CTSG], 102525452 [GZMA]) -> F2R group (F2R, F2RL1, F2RL2, F2RL3)
  UTS2/UTS2B -> UTS2R
  AVP -> AVPR1A/AVPR1B/AVPR2
  Anandamide/2-Arachidonoylglycerol -> CNR1/CNR2
  2-Acetyl-1-alkyl-sn-glycero-3-phosphocholine -> PTAFR
  CALCB group (CALCB, ADM, ADM2, IAPP, 102538514 [CALC], 107034053 [CALC]) -> CALCR/CALCRL
  CRH group (CRH, UCN, UCN2, UCN3) -> CRHR1/CRHR2
  Calcitonin -> CALCR/CALCRL
  SLURP1 group (SLURP1, SLURP2, LYPD6, LYPD6B, LYNX1, PATE1, PATE2, PATE3) -> CHRNA1 group (CHRNA1, CHRNA2, CHRNA3, CHRNA4, CHRNA5, CHRNA6, CHRNA7, CHRNA9, CHRNA10, CHRNB1, CHRNB2, CHRNB3, CHRNB4, CHRND, CHRNE, CHRNG)
  N-Acetylaspartylglutamate -> GRIN1 group (GRIN1, GRIN2A, GRIN2B, GRIN2C, GRIN2D, GRIN3A, GRIN3B)
  4-Aminobutanoate -> GABRA1 group (GABRA1, GABRA6, GABRA3, GABRA5, GABRA2, GABRA4, GABRB3, GABRB2, GABRB1, GABRD, GABRE, GABRG3, GABRG1, GABRG2, GABRP, GABRR2, GABRR1, GABRR3, GABRQ)
  Acetylcholine -> CHRNA1 group
  Serotonin -> HTR1F group (HTR1F, HTR1D, HTR1A, HTR1B, HTR1E, HTR2B, HTR2C, HTR2A, HTR4, HTR5A, HTR6, HTR7, 102535187 [HTR5])
  Histamine -> HRH1 group (HRH1, HRH2, HRH3, HRH4)
  Tyramine/Tryptamine/Octopamine -> TAAR9 group (TAAR9, TAAR5, TAAR2, TAAR1, 102529846 [TAAR], 102538130 [TAAR], 102538392 [TAAR], 102538897 [TAAR])
  MLN -> MLNR
  NMU/NMS -> NMUR1/NMUR2
  NPFF/NPVF -> NPFFR1/NPFFR2
  PRLH -> PRLHR
  PMCH -> MCHR1/MCHR2
  GNRH2/GNRH1 -> GNRHR/102526131 [GNRHR]
  TRH -> TRHR/102535772 [TRHR]/102536484 [TRHR]
  GIP -> GIPR
  GCG -> GCGR
  GCG -> GLP1R/GLP2R
  ATP/UTP/ADP -> P2RX1 group (P2RX1, P2RX2, P2RX3, P2RX4, P2RX5, P2RX7, P2RX6)
  L-Glutamate -> GRIA1 group (GRIA1, GRIA2, GRIA3, GRIA4, GRIK1, GRIK2, GRIK3, GRIK4, GRIK5, GRID1, GRID2, GRIN1, GRIN2A, GRIN2B, GRIN2C, GRIN2D, GRIN3A, GRIN3B)
  L-Aspartate -> GRIA1 group
  L-Cysteate -> GRIA1 group
  L-Homocysteic acid -> GRIA1 group
  APELA -> APLNR
  AGT -> AGTR1/AGTR2
  APLN -> APLNR
  NPY/PYY/PPY -> NPY1R group (NPY1R, NPY2R, NPY4R2, NPY5R, GPR83)
  NPB -> NPBWR2
  NPS -> NPSR1
  FSHB/CGA -> FSHR
  LHB/CGA -> LHCGR
  TSHB/CGA -> TSHR
  GPHA2/GPHB5 -> TSHR
  Melatonin -> MTNR1A/MTNR1B/GPR50
  1-Acyl-sn-glycerol 3-phosphate -> LPAR4 group (LPAR4, LPAR1, LPAR2, LPAR3)
  GHRH -> GHRHR
  PTH/PTH2 -> PTH1R/PTH2R
  ADCYAP1 -> ADCYAP1R1
  Glycine -> GLRA1 group (GLRA1, GLRA2, GLRA3, GLRB)
  beta-Alanine -> GLRA1 group
  Taurine -> GLRA1 group
  N-Arachidonyldopamine -> TRPV1
  NMB/GRP -> NMBR/GRPR/BRS3
  KNG1 -> BDKRB1/BDKRB2
  C3 -> C3AR1
  Bombesin -> NMBR/GRPR/BRS3
  NTS -> NTSR1/NTSR2
  PENK/PDYN/PNOC -> OPRD1 group (OPRD1, OPRK1, OPRM1, OPRL1)
  QRFP -> QRFPR
  Morphine -> OPRD1 group
  Endomorphin-1/Endomorphin-2 -> OPRD1 group
  Prostaglandin D2 -> PTGDR
  Prostaglandin E2 -> PTGER2/PTGER3/PTGER4
  Sphingosine 1-phosphate/Sphinganine 1-phosphate -> S1PR1 group (S1PR1, S1PR3, S1PR2, S1PR4, S1PR5)
  Leukotriene B4 -> LTB4R/LTB4R2
  SCT -> SCTR
  N-Oleoyldopamine -> TRPV1
  Anandamide -> TRPV1
  Porphyrin -> TSPO2/TSPO
  Palmitoylethanolamide -> TRPV1
  C5 -> C5AR1
  CCK -> CCKAR/CCKBR
  VGF -> C3AR1
  SST/CORT -> SSTR1 group (SSTR1, SSTR2, SSTR3, SSTR5)
  HCRT -> HCRTR1/HCRTR2
  Prostaglandin F2alpha -> PTGFR
  Prostaglandin I2 -> PTGIR
  Thromboxane A2 -> TBXA2R
  AGT -> MAS1
  RLN1/RLN3/INSL5 -> RXFP1 group (RXFP1, RXFP2, RXFP3, RXFP4, 107033963 [RXFP3])
  L-Glutamate/L-Aspartate/L-Cysteate -> GRM1 group (GRM1, GRM2, GRM3, GRM4, GRM5, GRM6, GRM7, GRM8)
  GH1 -> GHR
  Cortisol -> NR3C1
  Triiodothyronine/Thyroxine -> THRA/THRB
  EDN1/EDN2/EDN3 -> EDNRA/EDNRB
  GAL/GALP -> GALR1/GALR2/GALR3
  SPX -> GALR1/GALR2/GALR3
  TAC1/TAC4 -> TACR1
  TAC1 -> TACR2
  TAC3 -> TACR3
  Adenosine -> ADORA1 group (ADORA1, ADORA2A, ADORA2B, ADORA3)
  ATP/UTP/ADP -> P2RY2 group (P2RY2, P2RY1, P2RY4, P2RY6, LPAR6, P2RY10, LPAR4, GPR35, P2RY14, P2RY8, P2RY13, 102539721 [P2RY10])
  Leukotriene C4/Leukotriene D4/Leukotriene E4 -> CYSLTR1/CYSLTR2
  4-Aminobutanoate -> GABBR2/GABBR1/GPR156
  LEP -> LEPR
  PRL -> PRLR
  Progesterone -> PGRMC1/PGRMC2
  Progesterone -> PAQR6/PAQR9
  Progesterone -> the complex of PGRMC1/PGRMC2 + TMEM97

Genes:
  SSTR2 (102524640): somatostatin receptor type 2 [K04218]
  EDN2 (102524743): endothelin-2 [K16367]
  DRD5 (102524750): D(1B) dopamine receptor [K05840]
  CCK (102524754): LOW QUALITY PROTEIN: cholecystokinin [K05226]
  TSPO2 (102524769): LOW QUALITY PROTEIN: translocator protein 2 [K05770]
  KISS1R (102524796): kiSS-1 receptor [K08374]
  P2RX5 (102524825): P2X purinoceptor 5 isoform X1 [K05219]
  GABRA1 (102524989): gamma-aminobutyric acid receptor subunit alpha-1 [K05175]
  OGFRL1 (102524993): opioid growth factor receptor-like protein 1 [K27951]
  HRH1 (102525124): histamine H1 receptor [K04149]
  UCN (102525143): urocortin [K23142]
  HCRTR1 (102525224): orexin receptor type 1 isoform X2 [K04238]
  PLG (102525232): plasminogen isoform X1 [K01315; EC 3.4.21.7]
  GABRA6 (102525239): gamma-aminobutyric acid receptor subunit alpha-6 [K05175]
  CHRNA4 (102525304): neuronal acetylcholine receptor subunit alpha-4 [K04806]
  UTS2R (102525341): urotensin-2 receptor [K04241]
  102525452: granzyme A-like [K01352; EC 3.4.21.78]
  PENK (102525543): proenkephalin-A [K18832]
  APLNR (102525584): apelin receptor [K04174]
  GHRL (102525630): appetite-regulating hormone isoform X1 [K05254]
  GZMA (102525691): granzyme A [K01352; EC 3.4.21.78]
  F2RL3 (102525736): proteinase-activated receptor 4 [K04236]
  HCRTR2 (102525813): orexin receptor type 2 [K04239]
  PTGER3 (102525936): prostaglandin E2 receptor EP3 subtype isoform X3 [K04260]
  LPAR2 (102525980): lysophosphatidic acid receptor 2 isoform X1 [K04291]
  PGRMC1 (102526124): membrane-associated progesterone receptor component 1 [K17278]
  102526131: LOW QUALITY PROTEIN: gonadotropin-releasing hormone II receptor-like [K04280]
  LYPD6B (102526315): ly6/PLAUR domain-containing protein 6B [K25368]
  P2RX3 (102526329): P2X purinoceptor 3 [K05217]
  LYPD6 (102526574): ly6/PLAUR domain-containing protein 6 isoform X1 [K25367]
  GRM4 (102526867): metabotropic glutamate receptor 4 isoform X1 [K04607]
  GABBR2 (102526877): gamma-aminobutyric acid type B receptor subunit 2 isoform X3 [K04615]
  HTR2B (102526966): 5-hydroxytryptamine receptor 2B [K04157]
  GHRH (102527036): somatoliberin [K05260]
  CHRNA6 (102527106): neuronal acetylcholine receptor subunit alpha-6 [K04808]
  CRHR1 (102527109): corticotropin-releasing factor receptor 1 isoform X2 [K04578]
  DRD4 (102527132): D(4) dopamine receptor [K04147]
  HTR7 (102527153): 5-hydroxytryptamine receptor 7 [K04163]
  SST (102527186): somatostatin [K05237]
  OGFR (102527318): opioid growth factor receptor [K27951]
  OPRM1 (102527342): mu-type opioid receptor [K04215]
  GRIK2 (102527363): glutamate receptor ionotropic, kainate 2 isoform X1 [K05202]
  SCT (102527380): secretin [K05263]
  GRIK5 (102527487): glutamate receptor ionotropic, kainate 5 [K05205]
  GRM2 (102527507): metabotropic glutamate receptor 2 isoform X1 [K04605]
  CHRNB2 (102527523): neuronal acetylcholine receptor subunit beta-2 [K04813]
  S1PR2 (102527663): sphingosine 1-phosphate receptor 2 [K04292]
  UCN2 (102527683): urocortin-2 [K05257]
  ADRB2 (102527743): beta-2 adrenergic receptor [K04142]
  GCGR (102527800): glucagon receptor [K04583]
  NTSR1 (102527852): neurotensin receptor type 1 [K04211]
  TRHR (102527859): thyrotropin-releasing hormone receptor [K04282]
  GRIN2C (102527963): glutamate receptor ionotropic, NMDA 2C [K05211]
  GRIN2A (102528001): glutamate receptor ionotropic, NMDA 2A [K05209]
  HTR4 (102528004): 5-hydroxytryptamine receptor 4 isoform X1 [K04160]
  PATE1 (102528027): prostate and testis expressed protein 1 [K25370]
  CORT (102528038): cortistatin [K05238]
  PAQR9 (102528086): membrane progestin receptor epsilon [K26170]
  NPY2R (102528202): neuropeptide Y receptor type 2 [K04205]
  QRFP (102528323): orexigenic neuropeptide QRFP [K25693]
  ADM (102528351): ADM [K12333]
  EDNRB (102528383): endothelin receptor type B [K04198]
  NPSR1 (102528419): neuropeptide S receptor isoform X1 [K08376]
  MCHR2 (102528482): melanin-concentrating hormone receptor 2 [K05054]
  GLRA3 (102528502): glycine receptor subunit alpha-3 [K05195]
  EDN1 (102528569): endothelin-1 [K16366]
  NPB (102528578): neuropeptide B [K05267]
  GPR50 (102528580): melatonin-related receptor [K04287]
  PMCH (102528624): pro-MCH [K05229]
  SPX (102528665): spexin [K25694]
  CHRNA7 (102528718): neuronal acetylcholine receptor subunit alpha-7 [K04809]
  C3AR1 (102528748): C3a anaphylatoxin chemotactic receptor [K04009]
  P2RX1 (102528861): P2X purinoceptor 1 [K05215]
  GPHB5 (102528883): glycoprotein hormone beta-5 [K25484]
  GLRA1 (102528919): glycine receptor subunit alpha-1 [K05193]
  GRIN3B (102529035): glutamate receptor ionotropic, NMDA 3B [K05214]
  LTB4R2 (102529102): LOW QUALITY PROTEIN: leukotriene B4 receptor 2 [K04297]
  NPFFR1 (102529337): neuropeptide FF receptor 1 [K04240]
  GABRA3 (102529360): gamma-aminobutyric acid receptor subunit alpha-3 [K05175]
  LTB4R (102529369): leukotriene B4 receptor 1 isoform X1 [K04296]
  HRH3 (102529422): histamine H3 receptor [K04151]
  SCTR (102529438): secretin receptor [K04588]
  VIP (102529527): VIP peptides [K05264]
  GRIA1 (102529534): glutamate receptor 1 isoform X1 [K05197]
  KNG1 (102529551): kininogen-1 isoform X3 [K03898]
  EDN3 (102529705): endothelin-3 [K05227]
  GRM6 (102529713): metabotropic glutamate receptor 6 [K04608]
  VGF (102529725): neurosecretory protein VGF [K25695]
  DRD2 (102529763): D(2) dopamine receptor isoform X2 [K04145]
  AGTR2 (102529771): type-2 angiotensin II receptor [K04167]
  102529846: trace amine-associated receptor 7a-like [K05051]
  NPBWR2 (102529867): neuropeptides B/W receptor type 2 [K08377]
  TACR2 (102529881): substance-K receptor [K04223]
  PTGFR (102529947): prostaglandin F2-alpha receptor [K04262]
  ADRA1B (102530039): alpha-1B adrenergic receptor [K04136]
  P2RY4 (102530078): P2Y purinoceptor 4 [K04271]
  CRH (102530101): corticoliberin isoform X2 [K05256]
  OPRL1 (102530119): nociceptin receptor isoform X1 [K04216]
  S1PR5 (102530203): LOW QUALITY PROTEIN: sphingosine 1-phosphate receptor 5 [K04295]
  NPFFR2 (102530233): neuropeptide FF receptor 2 isoform X2 [K08375]
  TAC4 (102530351): tachykinin-4 [K05241]
  102530360: cationic trypsin [K01312; EC 3.4.21.4]
  QRFPR (102530434): pyroglutamylated RF-amide peptide receptor [K08378]
  MLN (102530697): LOW QUALITY PROTEIN: promotilin [K05265]
  BRS3 (102530750): bombesin receptor subtype-3 [K04170]
  MC3R (102530802): melanocortin receptor 3 [K04201]
  FSHB (102530834): follitropin subunit beta [K05250]
  AGTR1 (102531032): type-1 angiotensin II receptor [K04166]
  UCN3 (102531150): LOW QUALITY PROTEIN: urocortin-3 [K05257]
  GABRB3 (102531167): gamma-aminobutyric acid receptor subunit beta-3 [K05181]
  GABRA5 (102531410): gamma-aminobutyric acid receptor subunit alpha-5 isoform X1 [K05175]
  GABBR1 (102531423): gamma-aminobutyric acid type B receptor subunit 1 isoform X5 [K04615]
  TAC1 (102531465): protachykinin-1 isoform X4 [K05239]
  GRIK4 (102531466): glutamate receptor ionotropic, kainate 4 [K05204]
  P2RY6 (102531523): P2Y purinoceptor 6 [K04272]
  P2RY2 (102531774): P2Y purinoceptor 2 isoform X2 [K04269]
  HTR1F (102531828): 5-hydroxytryptamine receptor 1F [K04153]
  102532039: anionic trypsin [K01312; EC 3.4.21.4]
  P2RX4 (102532106): P2X purinoceptor 4 isoform X1 [K05218]
  GPR35 (102532122): G-protein coupled receptor 35 isoform X2 [K04276]
  LYNX1 (102532129): Ly-6/neurotoxin-like protein 1 [K25369]
  GABRE (102532236): gamma-aminobutyric acid receptor subunit epsilon isoform X1 [K05185]
  GRM7 (102532446): metabotropic glutamate receptor 7 isoform X5 [K04609]
  EDNRA (102532545): endothelin-1 receptor [K04197]
  PTGER2 (102532574): prostaglandin E2 receptor EP2 subtype isoform X1 [K04259]
  NMUR2 (102532647): neuromedin-U receptor 2 [K05053]
  GRIN2D (102532699): glutamate receptor ionotropic, NMDA 2D [K05212]
  CHRND (102532702): LOW QUALITY PROTEIN: acetylcholine receptor subunit delta [K04816]
  CHRNB3 (102532731): neuronal acetylcholine receptor subunit beta-3 [K04814]
  HTR2C (102532750): 5-hydroxytryptamine receptor 2C [K04157]
  CHRNG (102532942): acetylcholine receptor subunit gamma isoform X1 [K04818]
  GABRQ (102532978): gamma-aminobutyric acid receptor subunit theta [K05192]
  INSL5 (102533097): LOW QUALITY PROTEIN: insulin-like peptide INSL5 [K22001]
  HRH4 (102533263): histamine H4 receptor [K04152]
  NPY (102533397): pro-neuropeptide Y [K05232]
  PNOC (102533404): prepronociceptin isoform X2 [K25696]
  PTGIR (102533591): prostacyclin receptor [K04263]
  TMEM97 (102533604): sigma intracellular receptor 2 [K26171]
  MC2R (102533695): adrenocorticotropic hormone receptor [K04200]
  GLP1R (102533730): glucagon-like peptide 1 receptor [K04581]
  HTR1D (102533774): 5-hydroxytryptamine receptor 1D [K04153]
  CHRM5 (102533892): muscarinic acetylcholine receptor M5 [K04133]
  MC5R (102533951): melanocortin receptor 5 [K04203]
  GRM8 (102534152): metabotropic glutamate receptor 8 [K04610]
  GRM3 (102534192): metabotropic glutamate receptor 3 [K04606]
  CCKBR (102534245): gastrin/cholecystokinin type B receptor isoform X1 [K04195]
  MLNR (102534275): LOW QUALITY PROTEIN: motilin receptor [K05266]
  CHRNB1 (102534330): LOW QUALITY PROTEIN: acetylcholine receptor subunit beta [K04812]
  PTH2R (102534345): parathyroid hormone 2 receptor [K04586]
  MCHR1 (102534351): melanin-concentrating hormone receptor 1 [K04320]
  GRIK1 (102534361): glutamate receptor ionotropic, kainate 1 isoform X2 [K05201]
  PTH (102534489): parathyroid hormone [K05261]
  F2 (102534618): prothrombin isoform X2 [K01313; EC 3.4.21.5]
  CHRM1 (102534636): muscarinic acetylcholine receptor M1 [K04129]
  PTGER4 (102534909): prostaglandin E2 receptor EP4 subtype [K04261]
  C5AR1 (102534914): C5a anaphylatoxin chemotactic receptor 1 [K04010]
  102535149: cathepsin G [K01319; EC 3.4.21.20]
  102535187: 5-hydroxytryptamine receptor 5B [K04161]
  TACR3 (102535208): neuromedin-K receptor [K04224]
  GRPR (102535233): gastrin-releasing peptide receptor [K04169]
  P2RX6 (102535237): P2X purinoceptor 6 [K05221]
  LPAR3 (102535339): lysophosphatidic acid receptor 3 [K04294]
  GRM1 (102535537): metabotropic glutamate receptor 1 [K04603]
  HRH2 (102535547): histamine H2 receptor [K04150]
  GABRG3 (102535641): gamma-aminobutyric acid receptor subunit gamma [K05186]
  NR3C1 (102535650): glucocorticoid receptor isoform X1 [K05771]
  102535772: LOW QUALITY PROTEIN: uncharacterized protein LOC102535772 [K04282]
  DRD1 (102535792): D(1A) dopamine receptor [K04144]
  TSHB (102535863): thyrotropin subunit beta [K05251]
  NPVF (102535889): pro-FMRFamide-related neuropeptide VF [K25692]
  NPY5R (102536039): neuropeptide Y receptor type 5 [K04207]
  TAAR9 (102536055): trace amine-associated receptor 9 [K05051]
  FSHR (102536117): follicle-stimulating hormone receptor isoform X1 [K04247]
  ADRA2B (102536161): alpha-2B adrenergic receptor [K04139]
  P2RX2 (102536188): P2X purinoceptor 2 [K05216]
  NPY1R (102536299): neuropeptide Y receptor type 1 [K04204]
  PTGDR (102536310): prostaglandin D2 receptor [K04332]
  RLN3 (102536357): relaxin-3 [K22000]
  PDYN (102536360): proenkephalin-B [K15840]
  PTH1R (102536471): parathyroid hormone/parathyroid hormone-related peptide receptor [K04585]
  LEP (102536480): leptin isoform X1 [K05424]
  102536484: thyrotropin-releasing hormone receptor-like [K04282]
  GPR83 (102536502): probable G-protein coupled receptor 83 [K04210]
  GNRHR (102536567): gonadotropin-releasing hormone receptor isoform X1 [K04280]
  HTR1A (102536594): 5-hydroxytryptamine receptor 1A [K04153]
  GRID2 (102536605): LOW QUALITY PROTEIN: glutamate receptor ionotropic, delta-2 [K05207]
  P2RY13 (102536645): P2Y purinoceptor 13 [K08388]
  TBXA2R (102536661): thromboxane A2 receptor [K04264]
  ADRA1A (102536724): LOW QUALITY PROTEIN: alpha-1A adrenergic receptor [K04135]
  GABRR2 (102536789): LOW QUALITY PROTEIN: gamma-aminobutyric acid receptor subunit rho-2 [K05190]
  CHRNA2 (102536884): LOW QUALITY PROTEIN: neuronal acetylcholine receptor subunit alpha-2 [K04804]
  CHRM4 (102536918): muscarinic acetylcholine receptor M4 [K04132]
  RXFP3 (102536946): relaxin-3 receptor 1 [K08397]
  GRIN2B (102537026): glutamate receptor ionotropic, NMDA 2B [K05210]
  GABRR1 (102537030): gamma-aminobutyric acid receptor subunit rho-1 [K05190]
  TRPV1 (102537092): transient receptor potential cation channel subfamily V member 1 [K05222]
  GH1 (102537102): somatotropin precursor [K05438]
  HTR1B (102537106): 5-hydroxytryptamine receptor 1B [K04153]
  P2RY14 (102537123): P2Y purinoceptor 14 [K04299]
  CNR2 (102537167): cannabinoid receptor 2 [K04278]
  GABRD (102537249): gamma-aminobutyric acid receptor subunit delta [K05184]
  ADRA2A (102537355): alpha-2A adrenergic receptor [K04138]
  GHR (102537399): growth hormone receptor isoform X1 [K05080]
  CALCRL (102537407): calcitonin gene-related peptide type 1 receptor [K04577]
  BDKRB1 (102537428): B1 bradykinin receptor [K03915]
  LPAR1 (102537432): lysophosphatidic acid receptor 1 isoform X1 [K04289]
  PTAFR (102537590): platelet-activating factor receptor [K04279]
  GNRH2 (102537645): gonadotropin-releasing hormone [K05252]
  BDKRB2 (102537675): B2 bradykinin receptor [K03916]
  AVP (102537898): vasopressin-neurophysin 2-copeptin [K05242]
  CHRM3 (102538039): muscarinic acetylcholine receptor M3 [K04131]
  CHRNB4 (102538091): neuronal acetylcholine receptor subunit beta-4 [K04815]
  CALCB (102538092): calcitonin gene-related peptide 2 isoform X1 [K12332]
  102538130: trace amine-associated receptor 6 [K05051]
  CNR1 (102538134): cannabinoid receptor 1 [K04277]
  GHSR (102538136): growth hormone secretagogue receptor type 1 [K04284]
  P2RX7 (102538153): P2X purinoceptor 7 [K05220]
  S1PR1 (102538188): sphingosine 1-phosphate receptor 1 [K04288]
  CHRNE (102538216): acetylcholine receptor subunit epsilon isoform X4 [K04817]
  CHRNA3 (102538361): neuronal acetylcholine receptor subunit alpha-3 [K04805]
  GALR2 (102538386): LOW QUALITY PROTEIN: galanin receptor type 2 [K04231]
  102538392: trace amine-associated receptor 8 [K05051]
  GABRR3 (102538425): gamma-aminobutyric acid receptor subunit rho-3 [K05190]
  102538514: calcitonin [K12332]
  NMS (102538582): neuromedin-S [K25690]
  SSTR1 (102538620): somatostatin receptor type 1 isoform X1 [K04217]
  ADRA2C (102538622): alpha-2C adrenergic receptor [K04140]
  TAAR5 (102538642): trace amine-associated receptor 5 [K05051]
  GRIK3 (102538692): LOW QUALITY PROTEIN: glutamate receptor ionotropic, kainate 3 [K05203]
  GNRH1 (102538737): progonadoliberin-1 isoform X1 [K05252]
  102538897: trace amine-associated receptor 3 [K05051]
  GIPR (102538929): LOW QUALITY PROTEIN: gastric inhibitory polypeptide receptor [K04580]
  ADORA1 (102538982): adenosine receptor A1 isoform X2 [K04265]
  RXFP4 (102539044): relaxin-3 receptor 2 [K08398]
  GRIA4 (102539059): glutamate receptor 4 isoform X1 [K05200]
  SSTR5 (102539086): somatostatin receptor type 5 [K04221]
  NMUR1 (102539109): neuromedin-U receptor 1 [K05052]
  TAAR2 (102539141): trace amine-associated receptor 2 [K05051]
  PPY (102539150): pancreatic prohormone [K05234]
  PRLH (102539182): prolactin-releasing peptide [K05269]
  S1PR3 (102539218): sphingosine 1-phosphate receptor 3 [K04290]
  PRLR (102539304): prolactin receptor [K05081]
  GRP (102539345): gastrin-releasing peptide [K05224]
  TAAR1 (102539388): trace amine-associated receptor 1 [K05051]
  PYY (102539398): peptide YY [K05233]
  S1PR4 (102539420): sphingosine 1-phosphate receptor 4 [K04293]
  GABRB2 (102539453): gamma-aminobutyric acid receptor subunit beta-2 [K05181]
  P2RY10 (102539470): putative P2Y purinoceptor 10 [K04274]
  AVPR1A (102539474): vasopressin V1a receptor [K04226]
  NMB (102539623): neuromedin-B [K05223]
  PRLHR (102539633): prolactin-releasing peptide receptor [K04314]
  102539721: putative P2Y purinoceptor 10 [K04274]
  PATE2 (102539763): prostate and testis expressed protein 2 [K25370]
  PTH2 (102539834): tuberoinfundibular peptide of 39 residues [K23143]
  NPY4R2 (102539879): neuropeptide Y receptor type 4-2 [K04206]
  ADRA1D (102539908): LOW QUALITY PROTEIN: alpha-1D adrenergic receptor [K04137]
  AVPR1B (102539943): vasopressin V1b receptor [K04227]
  LPAR4 (102539962): lysophosphatidic acid receptor 4 [K04275]
  LHCGR (102540092): lutropin-choriogonadotropic hormone receptor [K04248]
  GABRG1 (102540108): gamma-aminobutyric acid receptor subunit gamma-1 [K05186]
  GAL (102540254): galanin peptides [K05244]
  GABRA2 (102540354): gamma-aminobutyric acid receptor subunit alpha-2 isoform X2 [K05175]
  GRID1 (102540371): LOW QUALITY PROTEIN: glutamate receptor ionotropic, delta-1 [K05206]
  CYSLTR1 (102540376): cysteinyl leukotriene receptor 1 [K04322]
  TRH (102540489): thyrotropin releasing hormone [K05253]
  GABRP (102540674): gamma-aminobutyric acid receptor subunit pi isoform X2 [K05189]
  CHRNA10 (102540710): neuronal acetylcholine receptor subunit alpha-10 [K04811]
  GALR1 (102540760): galanin receptor type 1 [K04230]
  ADCYAP1 (102540817): pituitary adenylate cyclase-activating polypeptide [K05262]
  GPR156 (102540828): probable G-protein coupled receptor 156 [K04617]
  GABRA4 (102540847): gamma-aminobutyric acid receptor subunit alpha-4 [K05175]
  P2RY1 (102540874): P2Y purinoceptor 1 [K04270]
  OPRD1 (102541250): delta-type opioid receptor [K04213]
  CHRNA1 (102541314): acetylcholine receptor subunit alpha [K04803]
  THRB (102541379): thyroid hormone receptor beta isoform X1 [K08362]
  SSTR3 (102541477): somatostatin receptor type 3 [K04219]
  GABRB1 (102541512): gamma-aminobutyric acid receptor subunit beta-1 isoform X2 [K05181]
  PGRMC2 (102541571): membrane-associated progesterone receptor component 2 [K17278]
  NMBR (102541664): neuromedin-B receptor [K04168]
  GALP (102541682): galanin-like peptide [K25482]
  CGA (102541684): glycoprotein hormones alpha chain [K08522]
  GLRB (102541765): glycine receptor subunit beta [K05196]
  TACR1 (102541807): substance-P receptor [K04222]
  HTR1E (102541935): 5-hydroxytryptamine receptor 1E [K04153]
  P2RY8 (102541998): LOW QUALITY PROTEIN: P2Y purinoceptor 8 [K08386]
  GRIA2 (102542018): glutamate receptor 2 isoform X3 [K05198]
  LHB (102542235): lutropin subunit beta [K08521]
  MAS1 (102542263): proto-oncogene Mas [K04303]
  TSHR (102542465): thyrotropin receptor isoform X1 [K04249]
  GCG (102542487): glucagon isoform X1 [K05259]
  TAC3 (102542530): tachykinin-3 isoform X1 [K05240]
  HCRT (102542757): orexin [K05246]
  GRIN1 (102542783): glutamate receptor ionotropic, NMDA 1 [K05208]
  RXFP2 (102542806): relaxin receptor 2 [K04307]
  HTR6 (102542903): 5-hydroxytryptamine receptor 6 [K04162]
  RXFP1 (102543001): relaxin receptor 1 isoform X1 [K04306]
  PRL (102543013): prolactin precursor [K05439]
  GRIN3A (102543122): glutamate receptor ionotropic, NMDA 3A [K05213]
  UTS2 (102543162): urotensin-2 [K05248]
  DRD3 (102543321): LOW QUALITY PROTEIN: D(3) dopamine receptor [K04146]
  LEPR (102543475): leptin receptor isoform X1 [K05062]
  ADORA2B (102543510): adenosine receptor A2b [K04267]
  AGT (102543577): angiotensinogen [K09821]
  NTSR2 (102543583): neurotensin receptor type 2 [K04212]
  CRHR2 (102543610): corticotropin-releasing factor receptor 2 isoform X3 [K04579]
  MTNR1B (102543725): LOW QUALITY PROTEIN: melatonin receptor type 1B [K04286]
  GLRA2 (102543823): glycine receptor subunit alpha-2 [K05194]
  GIP (102543834): gastric inhibitory polypeptide isoform X1 [K05258]
  GRM5 (102543854): metabotropic glutamate receptor 5 [K04604]
  CHRNA9 (102543895): neuronal acetylcholine receptor subunit alpha-9 isoform X2 [K04810]
  NPFF (102543957): pro-FMRFamide-related neuropeptide FF [K05247]
  CHRM2 (102543989): muscarinic acetylcholine receptor M2 [K04130]
  THRA (102544018): thyroid hormone receptor alpha [K05547]
  OPRK1 (102544060): kappa-type opioid receptor [K04214]
  GLP2R (102544195): glucagon-like peptide 2 receptor isoform X1 [K04582]
  C5 (102544329): complement C5 [K03994]
  SLURP1 (102544342): secreted Ly-6/uPAR-related protein 1 [K23681]
  NTS (102544355): neurotensin/neuromedin N [K05235]
  GPHA2 (102544466): glycoprotein hormone alpha-2 [K25483]
  F2RL2 (102544544): proteinase-activated receptor 3 [K04235]
  GRIA3 (102544562): glutamate receptor 3 isoform X1 [K05199]
  TSPO (102544598): translocator protein [K05770]
  ADORA2A (102544615): adenosine receptor A2a [K04266]
  UTS2B (102544737): LOW QUALITY PROTEIN: urotensin-2B [K24267]
  F2R (102544814): proteinase-activated receptor 1 [K03914]
  CYSLTR2 (102544847): cysteinyl leukotriene receptor 2 [K04323]
  GHRHR (102544917): growth hormone-releasing hormone receptor [K04584]
  MC4R (102544948): melanocortin receptor 4 [K04202]
  PAQR6 (102544985): LOW QUALITY PROTEIN: membrane progestin receptor delta [K26169]
  ADORA3 (102545013): adenosine receptor A3 isoform X1 [K04268]
  CALCR (102545047): calcitonin receptor [K04576]
  RLN1 (102545048): relaxin 1/2 [K21998]
  F2RL1 (102545080): proteinase-activated receptor 2 [K04234]
  ADCYAP1R1 (102545179): pituitary adenylate cyclase-activating polypeptide type I receptor isoform X1 [K04587]
  CCKAR (102545211): cholecystokinin receptor type A [K04194]
  LPAR6 (102545538): lysophosphatidic acid receptor 6 [K04273]
  HTR5A (102545659): 5-hydroxytryptamine receptor 5A [K04161]
  C3 (102545824): LOW QUALITY PROTEIN: complement C3 [K03990]
  MTNR1A (102545859): melatonin receptor type 1A [K04285]
  GABRG2 (102545921): gamma-aminobutyric acid receptor subunit gamma-2 isoform X1 [K05186]
  ADM2 (102545990): protein ADM2 [K25343]
  AVPR2 (102546047): vasopressin V2 receptor isoform X2 [K04228]
  ADRB3 (102546133): beta-3 adrenergic receptor [K04143]
  GALR3 (107033793): galanin receptor type 3 [K04232]
  NPS (107033830): neuropeptide S [K25691]
  CHRNA5 (107033962): neuronal acetylcholine receptor subunit alpha-5 [K04807]
  107033963: relaxin-3 receptor 2-like [K08397]
  107034053: calcitonin [K12332]
  HTR2A (107034068): 5-hydroxytryptamine receptor 2A [K04157]
  PATE3 (107034122): prostate and testis expressed protein 3 isoform X1 [K25370]
  APELA (107034226): apelin receptor early endogenous ligand [K25355]
  NMU (107034746): neuromedin-U [K05249]
  SLURP2 (116276532): secreted Ly-6/uPAR-related protein 2 [K23682]
  IAPP (116276861): LOW QUALITY PROTEIN: islet amyloid polypeptide [K08039]
  APLN (116277282): apelin [K05225]
  OXT (116279141): oxytocin-neurophysin 1 [K05243]
  ADRB1 (116282527): beta-1 adrenergic receptor [K04141]
  KISS1 (116285177): metastasis-suppressor KiSS-1 [K23140]

Compounds on the reference map, across all species:
ATP; ADP; UDP; L-Glutamate; Glycine; L-Aspartate; UTP; beta-Alanine; Adenosine; Taurine; 4-Aminobutanoate; Histamine; Tryptamine; Progesterone; Tyramine; L-Cysteate; L-Noradrenaline; Prostaglandin E2; Prostaglandin F2alpha; 1-Acyl-sn-glycerol 3-phosphate; Prostaglandin D2; Cortisol; Serotonin; L-Adrenaline; Sphinganine 1-phosphate; Prostaglandin I2; Morphine; Melatonin; Thyroxine; Acetylcholine; Leukotriene B4; Leukotriene C4; Thromboxane A2; Triiodothyronine; Dopamine; Octopamine; 2-Acetyl-1-alkyl-sn-glycero-3-phosphocholine; Porphyrin; Leukotriene D4; Leukotriene E4; Sphingosine 1-phosphate; Lipoxin A4; Calcitonin; Anandamide; N-Acetylaspartylglutamate; N-Arachidonyldopamine; N-Oleoyldopamine; 2-Arachidonoylglycerol; Endomorphin-1; Endomorphin-2; Bombesin; L-Homocysteic acid; Palmitoylethanolamide
